Organism: Mycolicibacterium mucogenicum DSM 44124. Proteins placed by automatic annotation (unreviewed entries).

Sub-pathway: FAD from FMN
Step 1 of 1: FAD synthase (EC 2.7.7.2); riboflavin kinase (EC 2.7.1.26). Genes: C1S78_011770 (A0A8E4RBY1)
  FMN + ATP + H(+) = FAD + diphosphate [RHEA:17237]
  riboflavin + ATP = FMN + ADP + H(+) [RHEA:14357]

Pathway: FAD biosynthesis (cofactor biosynthesis) in Mycolicibacterium mucogenicum DSM 44124.
